Amino acid metabolism > biosynthesis > shikimate family > tryptophan > anthranilate phosphoribosyltransferase
Amborella trichopoda, MapMan bin assignment (PLAZA 5.0)

Identifier: 4.1.5.3.2
Parent bin: Amino acid metabolism > biosynthesis > shikimate family > tryptophan

Genes assigned to this bin (1):
- ATR1091G089
